MARS1: predicted functional interactions
Reactome functional interaction network. Organism: Homo sapiens.

MARS1 has a predicted functional interaction (classifier score) with CARS1 (0.92), EEF1A2 (0.90), EIF2S1 (0.89), GARS1 (0.98), HARS1 (0.97), HARS2 (0.93), NARS1 (0.91), NARS2 (0.93), PABPC4 (0.88), RPL13 (0.92), RPL27A (0.93), RPL35 (0.88), RPL5 (0.95), RPLP0 (0.93), RPS14 (0.88), RPS16 (0.92), RPS18 (0.89), RPS27 (0.89), SARS1 (0.88), SARS2 (0.92), TARS1 (0.95), TARS2 (0.93), TARS3 (0.92), VARS1 (0.97), YARS1 (0.90).